Organism: Pelosinus propionicus DSM 13327. Proteins placed by automatic annotation (unreviewed entries).

Sub-pathway: IMP from hypoxanthine
Step 1 of 1: hypoxanthine phosphoribosyltransferase (EC 2.4.2.8). Genes: SAMN04490355_105122 (A0A1I4NRV0)
  GMP + diphosphate = guanine + 5-phospho-alpha-D-ribose 1-diphosphate [RHEA:25424]
  IMP + diphosphate = hypoxanthine + 5-phospho-alpha-D-ribose 1-diphosphate [RHEA:17973]

Pathway: IMP biosynthesis via salvage pathway (purine metabolism) in Pelosinus propionicus DSM 13327.
